Organism: Crocosphaera watsonii WH 8501. Proteins placed by automatic annotation (unreviewed entries).

Sub-pathway: protein N(6)-(lipoyl)lysine from octanoyl-[acyl-carrier-protein]
Step 1 of 2: lipoyl(octanoyl) transferase (EC 2.3.1.181). Genes: lipB (CwatDRAFT_6612, Q4CAE2)
  octanoyl-[ACP] + L-lysyl-[protein] = N(6)-octanoyl-L-lysyl-[protein] + holo-[ACP] + H(+) [RHEA:17665]
Step 2 of 2: lipoyl synthase (EC 2.8.1.8). Genes: lipA (CwatDRAFT_1162, Q4BW00)
  [[Fe-S] cluster scaffold protein carrying a second [4Fe-4S](2+) cluster] + N(6)-octanoyl-L-lysyl-[protein] + 2 oxidized [2Fe-2S]-[ferredoxin] + 2 S-adenosyl-L-methionine + 4 H(+) = [[Fe-S] cluster scaffold protein] + N(6)-[(R)-dihydrolipoyl]-L-lysyl-[protein] + 4 Fe(3+) + 2 hydrogen sulfide + 2 5'-deoxyadenosine + 2 L-methionine + 2 reduced [2Fe-2S]-[ferredoxin] [RHEA:16585]

Pathway: protein lipoylation via endogenous pathway (protein modification) in Crocosphaera watsonii WH 8501.
